Vitamin B12 metabolism in Ruminococcus callidus ATCC 2776001
Subsystem of AGORA2 Ruminococcus callidus ATCC 2776001, a genome-scale metabolic model of Ruminococcus callidus ATCC 2776001, version 2.01. It holds 30 reactions and 19 genes.

1. Cobinamide adenyltransferase, EC 2.5.1.17
   ATP + Cobinamide + proton <-> Adenosyl cobinamide + triphosphate(5-)  (cytosol)
   Genes: g.215865.CDS.42

2. Adenosyl cobinamide kinase, EC 2.7.1.156
   Adenosyl cobinamide + ATP -> Adenosyl cobinamide phosphate + ADP + proton  (cytosol)
   Genes: g.215865.CDS.2290

3. Adenosyl cobinamide phosphate guanyltransferase, EC 2.7.1.156
   Adenosyl cobinamide phosphate + GTP + proton -> Adenosine-GDP-cobinamide + Diphosphate  (cytosol)
   Genes: g.215865.CDS.2290

4. Adenosylcobalamin 5-phosphate synthase, EC 3.1.3.73
   Adenosine-GDP-cobinamide + N1-(alpha-D-ribosyl)-5,6-dimethylbenzimidazole -> Adenosylcobalamin + GMP + proton  (cytosol)
   Genes: g.215865.CDS.2657

5. Adenosyl cobinamide kinase (GTP), EC 2.7.1.156
   Adenosyl cobinamide + GTP -> Adenosyl cobinamide phosphate + GDP + proton  (cytosol)
   Genes: g.215865.CDS.2290

6. cob(I)yrinic acid a,c-diamide adenosyltransferase, EC 2.5.1.17
   ATP + Cob(I)yrinate a,c diamide + proton -> Adenosyl cobyrinate diamide + triphosphate(5-)  (cytosol)
   Genes: g.215865.CDS.42

7. adenosylcobyric acid synthase (glutamine-hydrolysing), EC 6.3.5.10
   Adenosyl cobyrinate diamide + 4 ATP + 4 L-glutamine + 4 Water -> adenosyl-cobyric acid + 4 ADP + 4 L-glutamate + 4 proton + 4 hydrogenphosphate  (cytosol)
   Genes: g.215865.CDS.2606

8. adenosylcobinamide-phosphate synthase, EC 6.3.1.10
   adenosyl-cobyric acid + 1-Aminopropan-2-ol + ATP -> Adenosyl cobinamide + ADP + proton + hydrogenphosphate  (cytosol)
   Genes: g.215865.CDS.2451

9. adenosylcobinamide-phosphate synthase, EC 6.3.1.10
   adenosyl-cobyric acid + D-1-Aminopropan-2-ol O-phosphate + ATP -> Adenosyl cobinamide phosphate + ADP + proton + hydrogenphosphate  (cytosol)
   Genes: g.215865.CDS.2451

10. precorrin-3B C17-methyltransferase, EC 2.1.1.131
   S-Adenosyl-L-methionine + Precorrin 3B -> S-Adenosyl-L-homocysteine + 3 proton + Precorrin 4  (cytosol)
   Genes: g.215865.CDS.2936

11. S adenosyl L methionine precorrin 1 C methyltransferase
   S-Adenosyl-L-methionine + Precorrin 1 <-> S-Adenosyl-L-homocysteine + dihydrosirohydrochlorin  (cytosol)
   Genes: g.215865.CDS.2131

12. S adenosyl L methionine uroporphyrinogen III C methyltransferase
   S-Adenosyl-L-methionine + Uroporphyrinogen III <-> S-Adenosyl-L-homocysteine + proton + Precorrin 1  (cytosol)
   Genes: g.215865.CDS.2131

13. precorrin-2 C20-methyltransferase, EC 2.1.1.130
   S-Adenosyl-L-methionine + dihydrosirohydrochlorin -> S-Adenosyl-L-homocysteine + proton + Precorrin 3 A  (cytosol)
   Genes: g.215865.CDS.2459

14. precorrin-4 C11-methyltransferase, EC 2.1.1.133
   S-Adenosyl-L-methionine + Precorrin 4 -> S-Adenosyl-L-homocysteine + proton + Precorrin 5  (cytosol)
   Genes: g.215865.CDS.2119

15. precorrin-6A reductase, EC 1.3.1.54
   proton + Nicotinamide adenine dinucleotide phosphate - reduced + Precorrin 6A -> Nicotinamide adenine dinucleotide phosphate + Precorrin 6B  (cytosol)
   Genes: g.215865.CDS.2010

16. precorrin-6Y C5,15-methyltransferase (decarboxylating), EC 2.1.1.132
   2 S-Adenosyl-L-methionine + Precorrin 6B -> 2 S-Adenosyl-L-homocysteine + Carbon dioxide + 2 proton + Precorrin 8  (cytosol)
   Genes: g.215865.CDS.2355 or g.215865.CDS.2355

17. precorrin-8X methylmutase, EC 5.4.1.2
   proton + Precorrin 8 -> Hydrogenobyrinate  (cytosol)
   Genes: g.215865.CDS.2304

18. Hydrogenobyrinate  <=> Hydrogenobyrinate a,c diamide, EC 6.3.5.9, 6.3.5.11
   2 ATP + 2 L-glutamine + Water + Hydrogenobyrinate -> 2 ADP + 2 L-glutamate + proton + Hydrogenobyrinate a,c diamide + Diphosphate  (cytosol)
   Genes: g.215865.CDS.2393

19. alpha-ribazole 5-phosphate phosphatase, EC 3.1.3.-
   N1-(5-Phospho-alpha-D-ribosyl)-5,6-dimethylbenzimidazole + Water -> hydrogenphosphate + N1-(alpha-D-ribosyl)-5,6-dimethylbenzimidazole  (cytosol)
   Genes: g.215865.CDS.2299 or g.215865.CDS.443

20. sirohydrochlorin cobaltochelatase, irreversible, EC 4.99.1.3
   Co2+ + sirohydrochlorin -> cobalt-precorrin 2 + proton  (cytosol)
   Genes: g.215865.CDS.2938

21. precorrin-2 C20-methyltransferase, EC 2.1.1.130
   S-Adenosyl-L-methionine + cobalt-precorrin 2 -> S-Adenosyl-L-homocysteine + cobalt-precorrin 3 + proton  (cytosol)
   Genes: g.215865.CDS.2459

22. precorrin-3B C17-methyltransferase, EC 2.1.1.131
   S-Adenosyl-L-methionine + cobalt-precorrin 3 -> S-Adenosyl-L-homocysteine + cobalt-precorrin 4  (cytosol)
   Genes: g.215865.CDS.2936

23. precorrin-4 C11-methyltransferase, EC 2.1.1.133
   S-Adenosyl-L-methionine + cobalt-precorrin 4 -> S-Adenosyl-L-homocysteine + cobalt-precorrin 5 + proton  (cytosol)
   Genes: g.215865.CDS.2119

24. Precorrin-5 C1-methyltransferase, step 1
   cobalt-precorrin 5 + Water -> Acetaldehyde + Cobalt-precorrin-5b + proton  (cytosol)
   Genes: g.215865.CDS.2751

25. Precorrin-5 C1-methyltransferase, step 2
   S-Adenosyl-L-methionine + Cobalt-precorrin-5b -> S-Adenosyl-L-homocysteine + cobalt-precorrin 6  (cytosol)
   Genes: g.215865.CDS.2623

26. precorrin-6A reductase, EC 1.3.1.54
   cobalt-precorrin 6 + proton + Nicotinamide adenine dinucleotide phosphate - reduced -> cobalt-dihydro-precorrin 6 + Nicotinamide adenine dinucleotide phosphate  (cytosol)
   Genes: g.215865.CDS.2010

27. precorrin-6Y C5,15-methyltransferase (decarboxylating), EC 2.1.1.132
   2 S-Adenosyl-L-methionine + cobalt-dihydro-precorrin 6 -> 2 S-Adenosyl-L-homocysteine + Carbon dioxide + cobalt-precorrin 8 + proton  (cytosol)
   Genes: g.215865.CDS.2355

28. precorrin-8X methylmutase, EC 5.4.1.2
   cobalt-precorrin 8 <-> Cobyrinate  (cytosol)
   Genes: g.215865.CDS.2304

29. Cob(II)yrinate a,c-diamide synthase (glutamine-hydrolysing), EC 6.3.1.-
   2 ATP + Cobyrinate + 2 L-glutamine + Water -> 2 ADP + Cob(II)yrinate a,c diamide + 2 L-glutamate + proton + Diphosphate  (cytosol)
   Genes: g.215865.CDS.2393

30. threonine-phosphate decarboxylase, EC 4.1.1.81
   proton + L-Threonine O-3-phosphate -> D-1-Aminopropan-2-ol O-phosphate + Carbon dioxide  (cytosol)
   Genes: g.215865.CDS.2789

Genes: g.215865.CDS.2290, g.215865.CDS.2451, g.215865.CDS.2606, g.215865.CDS.2657, g.215865.CDS.42, g.215865.CDS.2459, g.215865.CDS.2936, g.215865.CDS.2119, g.215865.CDS.2751, g.215865.CDS.2623, g.215865.CDS.2355, g.215865.CDS.2010, g.215865.CDS.2304, g.215865.CDS.2393, g.215865.CDS.2131, g.215865.CDS.2299, g.215865.CDS.443, g.215865.CDS.2938, g.215865.CDS.2789